Porphyrin metabolism - Roseibium porphyridii
KEGG pathway rpop00860
Organism: Roseibium porphyridii (Prokaryotes > Bacteria > Alphaproteobacteria > Roseibium)
Derived from the reference map by orthology, which does not show that the pathway is active here.
Class: Metabolism > Metabolism of cofactors and vitamins

Cobalamin biosynthesis, anaerobic, uroporphyrinogen III => sirohydrochlorin => cobyrinate a,c-diamide (module M00924, partly present):
1. Uroporphyrinogen III => Precorrin 2. 2 S-Adenosyl-L-methionine + Uroporphyrinogen III <=> 2 S-Adenosyl-L-homocysteine + Precorrin 2 (R03194, EC 2.1.1.107). Catalysed by uroporphyrin-III C-methyltransferase / precorrin-2 dehydrogenase / sirohydrochlorin ferrochelatase: cysG (K1718_23510), cysG (K1718_27310); uroporphyrin-III C-methyltransferase: cobA (K1718_25005), cobA (K1718_25775).
2. Precorrin 2 => Sirohydrochlorin. Precorrin 2 + NAD+ <=> Sirohydrochlorin + NADH + H+ (R03947, EC 1.3.1.76). Catalysed by uroporphyrin-III C-methyltransferase / precorrin-2 dehydrogenase / sirohydrochlorin ferrochelatase: cysG.
3. Sirohydrochlorin => Cobalt-sirohydrochlorin. Sirohydrochlorin + Cobalt ion <=> Cobalt-sirohydrochlorin + 2 H+ (R05807, EC 4.99.1.3). Catalysed by sirohydrochlorin cobaltochelatase: K1718_24960.
4. Cobalt-sirohydrochlorin => Cobalt-factor III. Cobalt-sirohydrochlorin + S-Adenosyl-L-methionine <=> Cobalt-factor III + S-Adenosyl-L-homocysteine (R05808, EC 2.1.1.151). Catalysed by precorrin-2/cobalt-factor-2 C20-methyltransferase: cobI (K1718_24975).
5. Cobalt-factor III => Cobalt-precorrin 4. S-Adenosyl-L-methionine + Cobalt-factor III + Reduced acceptor <=> S-Adenosyl-L-homocysteine + Cobalt-precorrin 4 + Acceptor (R11580, EC 2.1.1.272). Catalysed by cobalt-precorrin 5A hydrolase / cobalt-factor III methyltransferase / precorrin-3B C17-methyltransferase: cobJ (K1718_24980).
6. Cobalt-precorrin 4 => Cobalt-precorrin 5A. Cobalt-precorrin 4 + S-Adenosyl-L-methionine <=> Cobalt-precorrin 5A + S-Adenosyl-L-homocysteine (R05810, EC 2.1.1.271). Catalysed by precorrin-4/cobalt-precorrin-4 C11-methyltransferase: cobM (K1718_24985).
7. Cobalt-precorrin 5A => Cobalt-precorrin 5B. Cobalt-precorrin 5A + H2O <=> Cobalt-precorrin 5B + Acetaldehyde (R07772, EC 3.7.1.12). Catalysed by cobalt-precorrin 5A hydrolase / cobalt-factor III methyltransferase / precorrin-3B C17-methyltransferase: cobJ.
8. Cobalt-precorrin 5B => Cobalt-precorrin 6. Cobalt-precorrin 5B + S-Adenosyl-L-methionine <=> Cobalt-precorrin 6 + S-Adenosyl-L-homocysteine (R07773, EC 2.1.1.195). Catalysed by cobalt-precorrin-5B (C1)-methyltransferase: K1718_25010.
9. Cobalt-precorrin 6 => Cobalt-dihydro-precorrin 6. Cobalt-precorrin 6 + NADH + H+ <=> Cobalt-dihydro-precorrin 6 + NAD+ (R05812, EC 1.3.1.106). Catalysed by precorrin-6A/cobalt-precorrin-6A reductase: K1718_25015.
10. Cobalt-dihydro-precorrin 6 => Cobalt-precorrin 7. Cobalt-dihydro-precorrin 6 + S-Adenosyl-L-methionine <=> Cobalt-precorrin 7 + S-Adenosyl-L-homocysteine + CO2 (R07774, EC 2.1.1.196). Catalysed by precorrin-6B C5,15-methyltransferase / cobalt-precorrin-6B C5,C15-methyltransferase: cbiE (K1718_24970).
11. Cobalt-precorrin 7 => Cobalt-precorrin 8. Cobalt-precorrin 7 + S-Adenosyl-L-methionine <=> Cobalt-precorrin 8 + S-Adenosyl-L-homocysteine (R07775, EC 2.1.1.289). Catalysed by precorrin-6B C5,15-methyltransferase / cobalt-precorrin-6B C5,C15-methyltransferase: cbiE.
12. Cobalt-precorrin 8 <=> Cobyrinate (R05814, EC 5.4.99.60). Catalysed by precorrin-8X/cobalt-precorrin-8 methylmutase: K1718_24965.
13. Cobyrinate => Cob(II)yrinate a,c diamide. Cobyrinate + 2 L-Glutamine + 2 ATP + 2 H2O <=> Cob(II)yrinate a,c diamide + 2 L-Glutamate + 2 ADP + 2 Orthophosphate (R05815, EC 6.3.5.11). Catalysed by cobyrinic acid a,c-diamide synthase: K1718_25000.

Heme biosynthesis, plants and bacteria, glutamate => heme (module M00121, partly present):
1. L-Glutamate => L-Glutamyl-tRNA(Glu). tRNA(Glu) + L-Glutamate + ATP <=> L-Glutamyl-tRNA(Glu) + Diphosphate + AMP (R05578, EC 6.1.1.17). Catalysed by glutamyl-tRNA synthetase: gltX (K1718_14590), gltX (K1718_18205).
2. L-Glutamyl-tRNA(Glu) => (S)-4-Amino-5-oxopentanoate. Reaction R04109. No gene is listed for this step.
3. (S)-4-Amino-5-oxopentanoate => 5-Aminolevulinate. 5-Aminolevulinate <=> (S)-4-Amino-5-oxopentanoate (R02272, EC 5.4.3.8). Catalysed by glutamate-1-semialdehyde 2,1-aminomutase: K1718_06490.
4. 5-Aminolevulinate => Porphobilinogen. 2 5-Aminolevulinate <=> Porphobilinogen + 2 H2O (R00036, EC 4.2.1.24). Catalysed by porphobilinogen synthase: hemB (K1718_18805).
5. Porphobilinogen => Hydroxymethylbilane. 4 Porphobilinogen + H2O <=> Hydroxymethylbilane + 4 Ammonia (R00084, EC 2.5.1.61). Catalysed by hydroxymethylbilane synthase: hemC (K1718_04035).
6. Hydroxymethylbilane => Uroporphyrinogen III. Hydroxymethylbilane <=> Uroporphyrinogen III + H2O (R03165, EC 4.2.1.75). Catalysed by uroporphyrinogen-III synthase: K1718_04040.
7. Uroporphyrinogen III => Coproporphyrinogen III. Uroporphyrinogen III <=> Coproporphyrinogen III + 4 CO2 (R03197, EC 4.1.1.37). Catalysed by uroporphyrinogen decarboxylase: hemE (K1718_02025).
8. Coproporphyrinogen III => Protoporphyrinogen IX. Coproporphyrinogen III + Oxygen <=> Protoporphyrinogen IX + 2 CO2 + 2 H2O (R03220, EC 1.3.3.3). Catalysed by coproporphyrinogen III oxidase: hemF (K1718_08440). Alternatively: Coproporphyrinogen III + 2 S-Adenosyl-L-methionine <=> Protoporphyrinogen IX + 2 CO2 + 2 L-Methionine + 2 5'-Deoxyadenosine (R06895, EC 1.3.98.3). Catalysed by oxygen-independent coproporphyrinogen III oxidase: hemN (K1718_21385).
9. Protoporphyrinogen IX => Protoporphyrin. Protoporphyrinogen IX + 3 Acceptor <=> Protoporphyrin + 3 Reduced acceptor (R12605, EC 1.3.99.-). Catalysed by protoporphyrinogen IX oxidase: hemJ (K1718_02030).
10. Protoporphyrin => Heme. Protoporphyrin + Fe2+ <=> Heme + 2 H+ (R00310, EC 4.98.1.1). Catalysed by protoporphyrin/coproporphyrin ferrochelatase: hemH (K1718_04810).

Cobalamin biosynthesis, cobyrinate a,c-diamide => cobalamin (module M00122, partly present):
1. Cob(II)yrinate a,c diamide => Adenosyl cobyrinate a,c diamide. 2 ATP + 2 Cob(II)yrinate a,c diamide + [Reduced NADPH---hemoprotein reductase] <=> 2 Triphosphate + 2 Adenosyl cobyrinate a,c diamide + [Oxidized NADPH---hemoprotein reductase] (R12184, EC 2.5.1.17). Catalysed by cob(I)alamin adenosyltransferase: K1718_02510; cob(I)alamin adenosyltransferase: cobO (K1718_15990).
2. Adenosyl cobyrinate a,c diamide => Adenosyl cobyrinate hexaamide. Adenosyl cobyrinate a,c diamide + 4 L-Glutamine + 4 ATP + 4 H2O <=> Adenosyl cobyrinate hexaamide + 4 L-Glutamate + 4 Orthophosphate + 4 ADP (R05225, EC 6.3.5.10). Catalysed by adenosylcobyric acid synthase: K1718_15975.
3. Adenosyl cobyrinate hexaamide => Adenosyl cobinamide. ATP + Adenosyl cobyrinate hexaamide + (R)-1-Aminopropan-2-ol <=> ADP + Orthophosphate + Adenosyl cobinamide (R07302, EC 6.3.1.10). Catalysed by cobalamin biosynthesis protein CobC: cobD (K1718_15965); adenosylcobinamide-phosphate synthase: cbiB (K1718_15970).
4. Adenosyl cobinamide => Adenosyl cobinamide phosphate. Adenosyl cobinamide + ATP <=> Adenosyl cobinamide phosphate + ADP (R05221, EC 2.7.1.156). Catalysed by adenosylcobinamide kinase / adenosylcobinamide-phosphate guanylyltransferase: cobU (K1718_16005). Alternatively: Adenosyl cobinamide + GTP <=> Adenosyl cobinamide phosphate + GDP (R06558, EC 2.7.1.156). Catalysed by adenosylcobinamide kinase / adenosylcobinamide-phosphate guanylyltransferase: cobU.
- Alternative to steps 3-4: Adenosyl cobyrinate hexaamide => Adenosyl cobinamide phosphate. Adenosyl cobyrinate hexaamide + D-1-Aminopropan-2-ol O-phosphate + ATP <=> Adenosyl cobinamide phosphate + ADP + Orthophosphate (R06529, EC 6.3.1.10). Catalysed by cobalamin biosynthesis protein CobC: cobD; adenosylcobinamide-phosphate synthase: cbiB.
5. Adenosyl cobinamide phosphate => Adenosine-GDP-cobinamide. Adenosyl cobinamide phosphate + GTP <=> Adenosine-GDP-cobinamide + Diphosphate (R05222, EC 2.7.7.62). Catalysed by adenosylcobinamide kinase / adenosylcobinamide-phosphate guanylyltransferase: cobU.
6. New starting compound: Dimethylbenzimidazole => N1-(5-Phospho-alpha-D-ribosyl)-5,6-dimethylbenzimidazole. Nicotinate D-ribonucleotide + Dimethylbenzimidazole <=> Nicotinate + N1-(5-Phospho-alpha-D-ribosyl)-5,6-dimethylbenzimidazole + H+ (R04148, EC 2.4.2.21). Catalysed by nicotinate-nucleotide--dimethylbenzimidazole phosphoribosyltransferase: cobT (K1718_17240).
7. N1-(5-Phospho-alpha-D-ribosyl)-5,6-dimethylbenzimidazole => alpha-Ribazole. Reaction R04594. No gene is listed for this step.
8. Adenosine-GDP-cobinamide + alpha-Ribazole => Cobamide coenzyme. Cobamide coenzyme + GMP <=> Adenosine-GDP-cobinamide + alpha-Ribazole (R05223, EC 2.7.8.26). Catalysed by adenosylcobinamide-GDP ribazoletransferase: K1718_17245.

Cobalamin biosynthesis, aerobic, uroporphyrinogen III => precorrin 2 => cobyrinate a,c-diamide (module M00925, partly present):
1. Uroporphyrinogen III => Precorrin 2. Reaction R03194 (cysG, cobA), as in step 1 of module M00924.
2. Precorrin 2 => Precorrin 3A. S-Adenosyl-L-methionine + Precorrin 2 <=> S-Adenosyl-L-homocysteine + Precorrin 3A + H+ (R03948, EC 2.1.1.130). Catalysed by precorrin-2/cobalt-factor-2 C20-methyltransferase: cobI.
3. Precorrin 3A => Precorrin 3B. Reaction R05217. No gene is listed for this step.
4. Precorrin 3B => Precorrin 4. S-Adenosyl-L-methionine + Precorrin 3B <=> S-Adenosyl-L-homocysteine + Precorrin 4 (R05180, EC 2.1.1.131). Catalysed by cobalt-precorrin 5A hydrolase / cobalt-factor III methyltransferase / precorrin-3B C17-methyltransferase: cobJ.
5. Precorrin 4 => Precorrin 5. S-Adenosyl-L-methionine + Precorrin 4 <=> S-Adenosyl-L-homocysteine + Precorrin 5 (R05181, EC 2.1.1.133). Catalysed by precorrin-4/cobalt-precorrin-4 C11-methyltransferase: cobM.
6. Precorrin 5 => Precorrin 6X. Reaction R05219. No gene is listed for this step.
7. Precorrin 6X => Precorrin 6Y. Precorrin 6Y + NADP+ <=> Precorrin 6X + NADPH + H+ (R05150, EC 1.3.1.54). Catalysed by precorrin-6A/cobalt-precorrin-6A reductase: K1718_25015.
8. Precorrin 6Y => Precorrin 8X. 2 S-Adenosyl-L-methionine + Precorrin 6Y <=> 2 S-Adenosyl-L-homocysteine + Precorrin 8X + CO2 (R05149, EC 2.1.1.132). Catalysed by precorrin-6B C5,15-methyltransferase / cobalt-precorrin-6B C5,C15-methyltransferase: cbiE.
9. Precorrin 8X <=> Hydrogenobyrinate (R05177, EC 5.4.99.61). Catalysed by precorrin-8X/cobalt-precorrin-8 methylmutase: K1718_24965.
10. Hydrogenobyrinate => Hydrogenobyrinate a,c diamide. Hydrogenobyrinate + 2 L-Glutamine + 2 ATP + 2 H2O <=> Hydrogenobyrinate a,c diamide + 2 Orthophosphate + 2 L-Glutamate + 2 ADP (R05224, EC 6.3.5.9). Catalysed by cobyrinic acid a,c-diamide synthase: K1718_25000.
11. Hydrogenobyrinate a,c diamide => Cob(II)yrinate a,c diamide. Hydrogenobyrinate a,c diamide + Cobalt ion + ATP + H2O <=> Cob(II)yrinate a,c diamide + Orthophosphate + ADP + H+ (R05227, EC 6.6.1.2). Catalysed by cobaltochelatase CobN: cobN (K1718_15995); cobaltochelatase CobS: cobS (K1718_03420); cobaltochelatase CobT: cobT (K1718_03415).

Further reactions:
- Coproporphyrin III => Fe-coproporphyrin III. Fe-coproporphyrin III + 2 H+ <=> Coproporphyrin III + Fe2+ (R11329, EC 4.99.1.9). Catalysed by protoporphyrin/coproporphyrin ferrochelatase: hemH.
- Glycine => 5-Aminolevulinate. Succinyl-CoA + Glycine <=> 5-Aminolevulinate + CoA + CO2 (R00830, EC 2.3.1.37). Catalysed by 5-aminolevulinate synthase: hemA (K1718_05940), hemA (K1718_10500), hemA (K1718_25840).
- Sirohydrochlorin => Siroheme. Siroheme + 2 H+ <=> Fe2+ + Sirohydrochlorin (R02864, EC 4.99.1.4). Catalysed by uroporphyrin-III C-methyltransferase / precorrin-2 dehydrogenase / sirohydrochlorin ferrochelatase: cysG.
- Siroheme => 12,18-Didecarboxysiroheme. Siroheme <=> 12,18-Didecarboxysiroheme + 2 CO2 (R12000, EC 4.1.1.111). Catalysed by siroheme decarboxylase: K1718_25750, K1718_25755, K1718_25760.
- Cob(I)yrinate a,c diamide => Adenosyl cobyrinate a,c diamide. Cob(I)yrinate a,c diamide + ATP <=> Adenosyl cobyrinate a,c diamide + Triphosphate (R05220, EC 2.5.1.17). Catalysed by cob(I)alamin adenosyltransferase: K1718_02510; cob(I)alamin adenosyltransferase: cobO.
- Uroporphyrinogen I => Coproporphyrinogen I. Uroporphyrinogen I <=> Coproporphyrinogen I + 4 CO2 (R04972, EC 4.1.1.37). Catalysed by uroporphyrinogen decarboxylase: hemE.
- 13(1)-Oxo-magnesium-protoporphyrin IX 13-monomethyl ester => Divinylprotochlorophyllide. 13(1)-Oxo-magnesium-protoporphyrin IX 13-monomethyl ester + S-Adenosyl-L-methionine <=> Divinylprotochlorophyllide + 5'-Deoxyadenosine + L-Methionine (R06270, EC 1.21.98.3). Catalysed by anaerobic magnesium-protoporphyrin IX monomethyl ester cyclase: bchE (K1718_24995).
- 13(1)-Hydroxy-magnesium-protoporphyrin IX 13-monomethyl ester => 13(1)-Oxo-magnesium-protoporphyrin IX 13-monomethyl ester. 13(1)-Hydroxy-magnesium-protoporphyrin IX 13-monomethyl ester + S-Adenosyl-L-methionine <=> 13(1)-Oxo-magnesium-protoporphyrin IX 13-monomethyl ester + 5'-Deoxyadenosine + L-Methionine (R06269, EC 1.21.98.3). Catalysed by anaerobic magnesium-protoporphyrin IX monomethyl ester cyclase: bchE.
- Magnesium protoporphyrin monomethyl ester => 13(1)-Hydroxy-magnesium-protoporphyrin IX 13-monomethyl ester. Magnesium protoporphyrin monomethyl ester + S-Adenosyl-L-methionine + H2O <=> 13(1)-Hydroxy-magnesium-protoporphyrin IX 13-monomethyl ester + 5'-Deoxyadenosine + L-Methionine (R06268, EC 1.21.98.3). Catalysed by anaerobic magnesium-protoporphyrin IX monomethyl ester cyclase: bchE.
- Fe2+ => Fe3+. Oxygen + 4 Fe2+ + 4 H+ <=> 4 Fe3+ + 2 H2O (R00078, EC 1.16.3.1). Catalysed by bacterioferritin: bfr (K1718_22560), bfr (K1718_24610).
- Heme => Heme O. Heme + H2O + trans,trans-Farnesyl diphosphate <=> Heme O + Diphosphate (R07411, EC 2.5.1.141). Catalysed by heme o synthase: K1718_22770.
- Heme O => Heme A. Heme O + H2O + 2 Acceptor <=> Heme A + 2 Reduced acceptor (R07412, EC 1.17.99.9). Catalysed by heme a synthase: K1718_18500.
- Heme => Biliverdin-IX-delta + Fe2+. Heme + 3 Reduced acceptor + 3 Oxygen <=> Biliverdin-IX-delta + CO + Fe2+ + 3 Acceptor + 3 H2O (R11816, EC 1.14.99.58). Catalysed by heme oxygenase (biliverdin-IX-beta and delta-forming): K1718_09725.
- Heme => Biliverdin-IX-beta + Fe2+. Heme + 3 Reduced acceptor + 3 Oxygen <=> Biliverdin-IX-beta + CO + Fe2+ + 3 Acceptor + 3 H2O (R11817, EC 1.14.99.58). Catalysed by heme oxygenase (biliverdin-IX-beta and delta-forming): K1718_09725.
- Dihydro-heme d1 => Heme d1. Dihydro-heme d1 + Acceptor <=> Heme d1 + Reduced acceptor (R12698). Catalysed by dihydro-heme d1 dehydrogenase: K1718_25740.
- Cob(I)alamin => Cobamide coenzyme. ATP + Cob(I)alamin <=> Triphosphate + Cobamide coenzyme (R01492, EC 2.5.1.17). Catalysed by cob(I)alamin adenosyltransferase: K1718_02510; cob(I)alamin adenosyltransferase: cobO.
- Cobinamide => Adenosyl cobinamide. ATP + Cobinamide <=> Triphosphate + Adenosyl cobinamide (R07268, EC 2.5.1.17). Catalysed by cob(I)alamin adenosyltransferase: K1718_02510; cob(I)alamin adenosyltransferase: cobO.
